A KEGG organism pathway
Organism: Zygosaccharomyces rouxii (Eukaryotes > Fungi > Ascomycetes > Saccharomycetes)
Genes are placed on KEGG's reference pathway by orthology. The organism may not use every step.

Reaction sequence 1 (genes listed for only part of it)
1) Propanoyl-CoA <=> Propenoyl-CoA. Propanoyl-CoA + Oxygen <=> Propenoyl-CoA + Hydrogen peroxide (R12356, EC 1.3.3.6). Catalysed by acyl-CoA oxidase: ZYRO0E08338g.
2) Propenoyl-CoA <=> 3-Hydroxypropionyl-CoA. 3-Hydroxypropionyl-CoA <=> Propenoyl-CoA + H2O (R03045, EC 4.2.1.-). Catalysed by multifunctional beta-oxidation protein: ZYRO0B01716g.
3) 3-Hydroxypropionyl-CoA => 3-Hydroxypropanoate. 3-Hydroxypropanoate + CoA <=> 3-Hydroxypropionyl-CoA + H2O (R03158, EC 3.1.2.4). Catalysed by 3-hydroxyisobutyryl-CoA hydrolase: ZYRO0F01254g.
4) 3-Hydroxypropanoate <=> 3-Oxopropanoate. Reaction R01608. No gene is listed for this step.
5) 3-Oxopropanoate => Acetyl-CoA. Reaction R00705 or R00706. No gene is listed for this step.

Further reactions
- 2-Methylcitrate => (Z)-But-2-ene-1,2,3-tricarboxylate. 2-Methylcitrate <=> (Z)-But-2-ene-1,2,3-tricarboxylate + H2O (R04424, EC 4.2.1.79). Catalysed by 2-methylcitrate dehydratase: ZYRO0F04466g.
- (2S,3R)-3-Hydroxybutane-1,2,3-tricarboxylate <=> Succinate. (2S,3R)-3-Hydroxybutane-1,2,3-tricarboxylate <=> Pyruvate + Succinate (R00409, EC 4.1.3.30). Catalysed by isocitrate/methylisocitrate lyase: ZYRO0C08272g, ZYRO0F04708g.
- Propanoyl-CoA <=> Propionyladenylate. Propionyladenylate + CoA <=> AMP + Propanoyl-CoA (R00926, EC 6.2.1.1). Catalysed by acetyl-CoA synthetase: ZYRO0C00682g, ZYRO0F14410g.
- Propionyladenylate <=> Propanoate. ATP + Propanoate <=> Diphosphate + Propionyladenylate (R01354, EC 6.2.1.1). Catalysed by acetyl-CoA synthetase: ZYRO0C00682g, ZYRO0F14410g.
- Enzyme N6-(dihydrolipoyl)lysine => Enzyme N6-(lipoyl)lysine. Enzyme N6-(dihydrolipoyl)lysine + NAD+ <=> Enzyme N6-(lipoyl)lysine + NADH + H+ (R07618, EC 1.8.1.4). Catalysed by dihydrolipoyl dehydrogenase: ZYRO0F03542g.
- beta-Alanine <=> 3-Oxopropanoate. beta-Alanine + 2-Oxoglutarate <=> 3-Oxopropanoate + L-Glutamate (R00908, EC 2.6.1.19). Catalysed by 4-aminobutyrate aminotransferase / (S)-3-amino-2-methylpropionate transaminase: ZYRO0A11990g.
- Acetyl-CoA => Malonyl-CoA. ATP + Acetyl-CoA + HCO3- <=> ADP + Orthophosphate + Malonyl-CoA (R00742, EC 6.4.1.2). Catalysed by acetyl-CoA carboxylase / biotin carboxylase 1: ZYRO0D08910g.
- Succinate <=> Succinyl-CoA. GTP + Succinate + CoA <=> GDP + Orthophosphate + Succinyl-CoA (R00432, EC 6.2.1.4). Catalysed by succinyl-CoA synthetase alpha subunit: ZYRO0D11352g; succinyl-CoA synthetase beta subunit: ZYRO0F13596g.
- (S)-Lactaldehyde <=> Methylglyoxal. (S)-Lactaldehyde + NADP+ <=> Methylglyoxal + NADPH + H+ (R02260, EC 1.1.1.283). Catalysed by NADPH-dependent methylglyoxal reductase: ZYRO0A13574g, ZYRO0B00330g, ZYRO0B16742g, ZYRO0C18546g, ZYRO0E10362g, ZYRO0F05214g, ZYRO0F18656g, ZYRO0G00242g, ZYRO0G15400g, ZYRO0G22506g.

The pathway described above: Propanoate metabolism - Zygosaccharomyces rouxii
KEGG pathway zro00640
Class: Metabolism > Carbohydrate metabolism
